One subsystem of Gut microbiome atlas model msp_0224, a genome-scale metabolic model of Prevotella copri 2 (metagenomic species pangenome msp_0224): 20 reactions.
The model file names no subsystems; reactions are grouped by the subsystem or pathway that their identifiers have in BiGG, VMH, KEGG or MetaCyc, so a group may be only a fragment of its pathway.

reaction | equation | compartment | EC | gene rule | PMID
L-Tyrosine:2-oxoglutarate aminotransferase | 2-Oxoglutarate + L-Tyrosine <-> L-Glutamate + p-hydroxyphenylpyruvate | cytosol | 2.6.1.1, 2.6.1.1, 2.6.1.9, 2.6.1.5, 2.6.1.57, 2.6.1.9 | - | -
Chorismate hydroxymutase | Chorismate <-> Isochorismate | cytosol | 5.4.4.2, 5.4.99.6 | - | -
2-succinyl-5-enolpyruvyl-6-hydroxy-3-cyclohexene-1-carboxylate | 2-Oxoglutarate + H+ + Isochorismate -> CO2 + 2-Succinyl-5-enolpyruvyl-6-hydroxy-3-cyclohexene-1-carboxylate | cytosol | 2.2.1.9 | - | -
O-succinylbenzoate-CoA synthase | SHCHC -> H2O + Succinylbenzoate | cytosol | 4.2.1.-, 4.2.1.113 | - | -
O-Succinylbenzoate:CoA ligase (AMP-forming) | ATP + CoA + H+ + Succinylbenzoate -> PPi + AMP + Succinylbenzoyl-CoA | cytosol | 6.2.1.26 | - | -
rxn05024 | H+ + Succinylbenzoyl-CoA -> H2O + 1,4-Dihydroxy-2-naphthoyl-CoA | cytosol | 4.1.3.36 | - | -
rxn05023 | H2O + 1,4-Dihydroxy-2-naphthoyl-CoA -> CoA + H+ + 1-4-Dihydroxy-2-naphthoate | cytosol | 3.1.2.- | - | -
rxn04673 | 1-4-Dihydroxy-2-naphthoate + Phytyl diphosphate -> CO2 + PPi + H+ + Demethylphylloquinone | cytosol | 2.5.1.- | - | -
rxn04674 | S-Adenosyl-L-methionine + Demethylphylloquinone -> S-Adenosyl-homocysteine + H+ + Vitamin K1 | cytosol | 2.1.1.- | - | -
S-adenosyl-L-methionine:2-nonaprenyl-3-methyl-5-hydroxy-6-methoxy- | S-Adenosyl-L-methionine + 3-Demethylubiquinone-9 <-> S-Adenosyl-homocysteine + Ubiquinone-9 | cytosol | 2.1.1.64 | - | -
3-demethylubiquinone-9 3-o-methyltransferase | S-Adenosyl-L-methionine + 2-Octaprenyl-3-methyl-5-hydroxy-6-methoxy-1,4-benzoquinone <-> S-Adenosyl-homocysteine + Ubiquinone-8 | cytosol | 2.1.1.64 | - | -
2-hexaprenyl-3-methyl-5-hydroxy-6-methoxy-1,4-benzoquinone methyltransferase, mitochondrial | S-Adenosyl-L-methionine + 2-Hexaprenyl-3-methyl-5-hydroxy-6-methoxy-1,4-benzoquinone <-> S-Adenosyl-homocysteine + H+ + Ubiquinone-6 | cytosol | 2.1.1.114 | - | -
S-adenosyl-L-methionine:3-polyprenylcatechol 1-O-methyltransferase | S-Adenosyl-L-methionine + 3-Polyprenylcatechol <-> S-Adenosyl-homocysteine + 2-Polyprenyl-6-methoxyphenol | cytosol | 2.1.1.- | - | -
S-adenosyl-L-methionine:3-Polyprenyl-4,5-dihydroxylate5-O-methyltransferase | S-Adenosyl-L-methionine + 3-Polyprenyl-4,5-dihydroxybenzoate <-> S-Adenosyl-homocysteine + 3-Polyprenyl-4-hydroxy-5-methoxybenzoate | cytosol | 2.1.1.114 | - | -
S-adenosyl-L-methionine:3-hexaprenyl-4,5-dihydroxylate | S-Adenosyl-L-methionine + 3-Hexaprenyl-4,5-dihydroxybenzoate -> S-Adenosyl-homocysteine + H+ + 3-Hexaprenyl-4-hydroxy-5-methoxybenzoate | cytosol | 2.1.1.114 | - | -
2-octaprenyl-6-hydroxyphenol methylase | S-Adenosyl-L-methionine + 2-Octaprenyl-6-hydroxyphenol -> S-Adenosyl-homocysteine + H+ + 2-Octaprenyl-6-methoxyphenol | cytosol | 2.1.1.64 | - | -
rxn03397 | S-Adenosyl-L-methionine + 2-Octaprenyl-6-methoxy-1,4-benzoquinone -> S-Adenosyl-homocysteine + H+ + 2-Octaprenyl-3-methyl-6-methoxy-1,4-benzoquinone | cytosol | 2.1.1.- | - | -
S-adenosyl-L-methionine:gamma-tocopherol 5-O-methyltransferase | S-Adenosyl-L-methionine + gamma-Tocopherol -> S-Adenosyl-homocysteine + H+ + Vitamin E | cytosol | 2.1.1.95 | - | -
s-adenosylmethione:2-demethylmenaquinol methyltransferase | S-Adenosyl-L-methionine + H+ + 2dmmq7 -> S-Adenosyl-homocysteine + mql7 | cytosol | 2.1.1.- | - | -
rxn07335 | S-Adenosyl-L-methionine + delta-Tocopherol -> S-Adenosyl-homocysteine + H+ + beta-Tocopherol | cytosol | 2.1.1.95 | - | -

Subsystem: Ubiquinone and other terpenoid-quinone biosynthesis